A KEGG organism pathway
Organism: Escherichia fergusonii (Prokaryotes > Bacteria > Enterobacteria > Escherichia)
The steps and any description are KEGG's general ones. This genome's genes are matched to them by orthology.

## Reaction sequence 1
1) Acetyl-[acyl-carrier protein] + Malonyl-[acyl-carrier protein] => Acetoacetyl-[acp]. Acetyl-[acyl-carrier protein] + Malonyl-[acyl-carrier protein] <=> Acetoacetyl-[acp] + CO2 + Acyl-carrier protein (R04355, EC 2.3.1.179, 2.3.1.41). Catalysed by 3-oxoacyl-[acyl-carrier-protein] synthase I: EFER_3463, fabB (EFER_0840); 3-oxoacyl-[acyl-carrier-protein] synthase II: fabF (EFER_1832), EFER_3466.
2) Acetoacetyl-[acp] <=> (3R)-3-Hydroxybutanoyl-[acyl-carrier protein]. (3R)-3-Hydroxybutanoyl-[acyl-carrier protein] + NADP+ <=> Acetoacetyl-[acp] + NADPH + H+ (R04533, EC 1.1.1.100). Catalysed by 3-oxoacyl-[acyl-carrier protein] reductase: fabG (EFER_1834), EFER_3465, EFER_0800.
3) (3R)-3-Hydroxybutanoyl-[acyl-carrier protein] <=> But-2-enoyl-[acyl-carrier protein]. (3R)-3-Hydroxybutanoyl-[acyl-carrier protein] <=> But-2-enoyl-[acyl-carrier protein] + H2O (R04428, EC 4.2.1.59). Catalysed by 3-hydroxyacyl-[acyl-carrier protein] dehydratase / trans-2-decenoyl-[acyl-carrier protein] isomerase: fabA (EFER_1091); 3-hydroxyacyl-[acyl-carrier-protein] dehydratase: fabZ (EFER_0203).
4) But-2-enoyl-[acyl-carrier protein] <=> Butyryl-[acp]. Butyryl-[acp] + NAD+ <=> But-2-enoyl-[acyl-carrier protein] + NADH + H+ (R04429, EC 1.3.1.9). Catalysed by enoyl-[acyl-carrier protein] reductase I: fabI (EFER_1665). Alternatively: Butyryl-[acp] + NADP+ <=> But-2-enoyl-[acyl-carrier protein] + NADPH + H+ (R04430, EC 1.3.1.10). Catalysed by enoyl-[acyl-carrier protein] reductase I: fabI.
5) Butyryl-[acp] + Malonyl-[acyl-carrier protein] => 3-Oxohexanoyl-[acp]. Butyryl-[acp] + Malonyl-[acyl-carrier protein] <=> 3-Oxohexanoyl-[acp] + CO2 + Acyl-carrier protein (R04952, EC 2.3.1.179, 2.3.1.41). Catalysed by 3-oxoacyl-[acyl-carrier-protein] synthase I: EFER_3463, fabB; 3-oxoacyl-[acyl-carrier-protein] synthase II: fabF, EFER_3466.
6) 3-Oxohexanoyl-[acp] <=> (3R)-3-Hydroxyhexanoyl-[acyl-carrier protein]. (3R)-3-Hydroxyhexanoyl-[acyl-carrier protein] + NADP+ <=> 3-Oxohexanoyl-[acp] + NADPH + H+ (R04953, EC 1.1.1.100). Catalysed by 3-oxoacyl-[acyl-carrier protein] reductase: fabG, EFER_3465, EFER_0800.
7) (3R)-3-Hydroxyhexanoyl-[acyl-carrier protein] <=> trans-Hex-2-enoyl-[acp]. (3R)-3-Hydroxyhexanoyl-[acyl-carrier protein] <=> trans-Hex-2-enoyl-[acp] + H2O (R04954, EC 4.2.1.59). Catalysed by 3-hydroxyacyl-[acyl-carrier protein] dehydratase / trans-2-decenoyl-[acyl-carrier protein] isomerase: fabA; 3-hydroxyacyl-[acyl-carrier-protein] dehydratase: fabZ.
8) trans-Hex-2-enoyl-[acp] <=> Hexanoyl-[acp]. Hexanoyl-[acp] + NAD+ <=> trans-Hex-2-enoyl-[acp] + NADH + H+ (R04955, EC 1.3.1.9). Catalysed by enoyl-[acyl-carrier protein] reductase I: fabI. Alternatively: Hexanoyl-[acp] + NADP+ <=> trans-Hex-2-enoyl-[acp] + NADPH + H+ (R04956, EC 1.3.1.10). Catalysed by enoyl-[acyl-carrier protein] reductase I: fabI.
9) Hexanoyl-[acp] + Malonyl-[acyl-carrier protein] => 3-Oxooctanoyl-[acp]. Hexanoyl-[acp] + Malonyl-[acyl-carrier protein] <=> 3-Oxooctanoyl-[acp] + CO2 + Acyl-carrier protein (R04957, EC 2.3.1.179, 2.3.1.41). Catalysed by 3-oxoacyl-[acyl-carrier-protein] synthase I: EFER_3463, fabB; 3-oxoacyl-[acyl-carrier-protein] synthase II: fabF, EFER_3466.
10) 3-Oxooctanoyl-[acp] <=> (3R)-3-Hydroxyoctanoyl-[acyl-carrier protein]. (3R)-3-Hydroxyoctanoyl-[acyl-carrier protein] + NADP+ <=> 3-Oxooctanoyl-[acp] + NADPH + H+ (R04536, EC 1.1.1.100). Catalysed by 3-oxoacyl-[acyl-carrier protein] reductase: fabG, EFER_3465, EFER_0800.
11) (3R)-3-Hydroxyoctanoyl-[acyl-carrier protein] <=> trans-Oct-2-enoyl-[acp]. (3R)-3-Hydroxyoctanoyl-[acyl-carrier protein] <=> trans-Oct-2-enoyl-[acp] + H2O (R04537, EC 4.2.1.59). Catalysed by 3-hydroxyacyl-[acyl-carrier protein] dehydratase / trans-2-decenoyl-[acyl-carrier protein] isomerase: fabA; 3-hydroxyacyl-[acyl-carrier-protein] dehydratase: fabZ.
12) trans-Oct-2-enoyl-[acp] <=> Octanoyl-[acp]. Octanoyl-[acp] + NAD+ <=> trans-Oct-2-enoyl-[acp] + NADH + H+ (R04958, EC 1.3.1.9). Catalysed by enoyl-[acyl-carrier protein] reductase I: fabI. Alternatively: Octanoyl-[acp] + NADP+ <=> trans-Oct-2-enoyl-[acp] + NADPH + H+ (R04959, EC 1.3.1.10). Catalysed by enoyl-[acyl-carrier protein] reductase I: fabI.
13) Octanoyl-[acp] + Malonyl-[acyl-carrier protein] => 3-Oxodecanoyl-[acp]. Octanoyl-[acp] + Malonyl-[acyl-carrier protein] <=> 3-Oxodecanoyl-[acp] + CO2 + Acyl-carrier protein (R04960, EC 2.3.1.179, 2.3.1.41). Catalysed by 3-oxoacyl-[acyl-carrier-protein] synthase I: EFER_3463, fabB; 3-oxoacyl-[acyl-carrier-protein] synthase II: fabF, EFER_3466.
14) 3-Oxodecanoyl-[acp] <=> (3R)-3-Hydroxydecanoyl-[acyl-carrier protein]. (3R)-3-Hydroxydecanoyl-[acyl-carrier protein] + NADP+ <=> 3-Oxodecanoyl-[acp] + NADPH (R04534, EC 1.1.1.100). Catalysed by 3-oxoacyl-[acyl-carrier protein] reductase: fabG, EFER_3465, EFER_0800.
15) (3R)-3-Hydroxydecanoyl-[acyl-carrier protein] <=> trans-Dec-2-enoyl-[acp]. (3R)-3-Hydroxydecanoyl-[acyl-carrier protein] <=> trans-Dec-2-enoyl-[acp] + H2O (R04535, EC 4.2.1.59). Catalysed by 3-hydroxyacyl-[acyl-carrier protein] dehydratase / trans-2-decenoyl-[acyl-carrier protein] isomerase: fabA; 3-hydroxyacyl-[acyl-carrier-protein] dehydratase: fabZ.
16) trans-Dec-2-enoyl-[acp] <=> Decanoyl-[acp]. Decanoyl-[acp] + NAD+ <=> trans-Dec-2-enoyl-[acp] + NADH + H+ (R04961, EC 1.3.1.9). Catalysed by enoyl-[acyl-carrier protein] reductase I: fabI. Alternatively: Decanoyl-[acp] + NADP+ <=> trans-Dec-2-enoyl-[acp] + NADPH + H+ (R04962, EC 1.3.1.10). Catalysed by enoyl-[acyl-carrier protein] reductase I: fabI.
17) Decanoyl-[acp] + Malonyl-[acyl-carrier protein] => 3-Oxododecanoyl-[acp]. Decanoyl-[acp] + Malonyl-[acyl-carrier protein] <=> 3-Oxododecanoyl-[acp] + CO2 + Acyl-carrier protein (R04963, EC 2.3.1.179, 2.3.1.41). Catalysed by 3-oxoacyl-[acyl-carrier-protein] synthase I: EFER_3463, fabB; 3-oxoacyl-[acyl-carrier-protein] synthase II: fabF, EFER_3466.
18) 3-Oxododecanoyl-[acp] <=> (3R)-3-Hydroxydodecanoyl-[acyl-carrier protein]. (3R)-3-Hydroxydodecanoyl-[acyl-carrier protein] + NADP+ <=> 3-Oxododecanoyl-[acp] + NADPH + H+ (R04964, EC 1.1.1.100). Catalysed by 3-oxoacyl-[acyl-carrier protein] reductase: fabG, EFER_3465, EFER_0800.
19) (3R)-3-Hydroxydodecanoyl-[acyl-carrier protein] <=> trans-Dodec-2-enoyl-[acp]. (3R)-3-Hydroxydodecanoyl-[acyl-carrier protein] <=> trans-Dodec-2-enoyl-[acp] + H2O (R04965, EC 4.2.1.59). Catalysed by 3-hydroxyacyl-[acyl-carrier protein] dehydratase / trans-2-decenoyl-[acyl-carrier protein] isomerase: fabA; 3-hydroxyacyl-[acyl-carrier-protein] dehydratase: fabZ.
20) trans-Dodec-2-enoyl-[acp] <=> Dodecanoyl-[acyl-carrier protein]. Dodecanoyl-[acyl-carrier protein] + NAD+ <=> trans-Dodec-2-enoyl-[acp] + NADH + H+ (R04724, EC 1.3.1.9). Catalysed by enoyl-[acyl-carrier protein] reductase I: fabI. Alternatively: Dodecanoyl-[acyl-carrier protein] + NADP+ <=> trans-Dodec-2-enoyl-[acp] + NADPH + H+ (R04725, EC 1.3.1.10). Catalysed by enoyl-[acyl-carrier protein] reductase I: fabI.
21) Dodecanoyl-[acyl-carrier protein] + Malonyl-[acyl-carrier protein] => 3-Oxotetradecanoyl-[acp]. Dodecanoyl-[acyl-carrier protein] + Malonyl-[acyl-carrier protein] <=> 3-Oxotetradecanoyl-[acp] + CO2 + Acyl-carrier protein (R04726, EC 2.3.1.179, 2.3.1.41). Catalysed by 3-oxoacyl-[acyl-carrier-protein] synthase I: EFER_3463, fabB; 3-oxoacyl-[acyl-carrier-protein] synthase II: fabF, EFER_3466.
22) 3-Oxotetradecanoyl-[acp] <=> (3R)-3-Hydroxytetradecanoyl-[acyl-carrier protein]. (3R)-3-Hydroxytetradecanoyl-[acyl-carrier protein] + NADP+ <=> 3-Oxotetradecanoyl-[acp] + NADPH + H+ (R04566, EC 1.1.1.100). Catalysed by 3-oxoacyl-[acyl-carrier protein] reductase: fabG, EFER_3465, EFER_0800.
23) (3R)-3-Hydroxytetradecanoyl-[acyl-carrier protein] <=> trans-Tetradec-2-enoyl-[acp]. (3R)-3-Hydroxytetradecanoyl-[acyl-carrier protein] <=> trans-Tetradec-2-enoyl-[acp] + H2O (R04568, EC 4.2.1.59). Catalysed by 3-hydroxyacyl-[acyl-carrier protein] dehydratase / trans-2-decenoyl-[acyl-carrier protein] isomerase: fabA; 3-hydroxyacyl-[acyl-carrier-protein] dehydratase: fabZ.
24) trans-Tetradec-2-enoyl-[acp] <=> Tetradecanoyl-[acp]. Tetradecanoyl-[acp] + NAD+ <=> trans-Tetradec-2-enoyl-[acp] + NADH + H+ (R04966, EC 1.3.1.9). Catalysed by enoyl-[acyl-carrier protein] reductase I: fabI. Alternatively: Tetradecanoyl-[acp] + NADP+ <=> trans-Tetradec-2-enoyl-[acp] + NADPH + H+ (R04967, EC 1.3.1.10). Catalysed by enoyl-[acyl-carrier protein] reductase I: fabI.
25) Tetradecanoyl-[acp] + Malonyl-[acyl-carrier protein] => 3-Oxohexadecanoyl-[acp]. Tetradecanoyl-[acp] + Malonyl-[acyl-carrier protein] <=> 3-Oxohexadecanoyl-[acp] + CO2 + Acyl-carrier protein (R04968, EC 2.3.1.179, 2.3.1.41). Catalysed by 3-oxoacyl-[acyl-carrier-protein] synthase I: EFER_3463, fabB; 3-oxoacyl-[acyl-carrier-protein] synthase II: fabF, EFER_3466.
26) 3-Oxohexadecanoyl-[acp] <=> (3R)-3-Hydroxypalmitoyl-[acyl-carrier protein]. (3R)-3-Hydroxypalmitoyl-[acyl-carrier protein] + NADP+ <=> 3-Oxohexadecanoyl-[acp] + NADPH + H+ (R04543, EC 1.1.1.100). Catalysed by 3-oxoacyl-[acyl-carrier protein] reductase: fabG, EFER_3465, EFER_0800.
27) (3R)-3-Hydroxypalmitoyl-[acyl-carrier protein] <=> trans-Hexadec-2-enoyl-[acp]. (3R)-3-Hydroxypalmitoyl-[acyl-carrier protein] <=> trans-Hexadec-2-enoyl-[acp] + H2O (R04544, EC 4.2.1.59). Catalysed by 3-hydroxyacyl-[acyl-carrier protein] dehydratase / trans-2-decenoyl-[acyl-carrier protein] isomerase: fabA; 3-hydroxyacyl-[acyl-carrier-protein] dehydratase: fabZ.
28) trans-Hexadec-2-enoyl-[acp] <=> Hexadecanoyl-[acp]. Hexadecanoyl-[acp] + NAD+ <=> trans-Hexadec-2-enoyl-[acp] + NADH + H+ (R04969, EC 1.3.1.9). Catalysed by enoyl-[acyl-carrier protein] reductase I: fabI. Alternatively: Hexadecanoyl-[acp] + NADP+ <=> trans-Hexadec-2-enoyl-[acp] + NADPH + H+ (R04970, EC 1.3.1.10). Catalysed by enoyl-[acyl-carrier protein] reductase I: fabI.

## Reaction sequence 2 (genes listed for only part of it)
1) Acetyl-CoA <=> Malonyl-CoA. ATP + Acetyl-CoA + HCO3- <=> ADP + Orthophosphate + Malonyl-CoA (R00742, EC 6.4.1.2). Catalysed by acetyl-CoA carboxylase, biotin carboxylase subunit: accC (EFER_3235); acetyl-CoA carboxylase carboxyl transferase subunit alpha: accA (EFER_0208); acetyl-CoA carboxylase carboxyl transferase subunit beta: accD (EFER_0847); acetyl-CoA carboxylase biotin carboxyl carrier protein: accB (EFER_3234).
2) Malonyl-CoA => Malonyl-[acyl-carrier protein]. Malonyl-CoA + Acyl-carrier protein <=> CoA + Malonyl-[acyl-carrier protein] (R01626, EC 2.3.1.39). Catalysed by [acyl-carrier-protein] S-malonyltransferase: fabD (EFER_1835).
3) From the substrate of step 1: Acetyl-CoA => Acetyl-[acyl-carrier protein]. Reaction R01624. No gene is listed for this step.
4) Acetyl-[acyl-carrier protein] + Malonyl-[acyl-carrier protein] => Acetoacetyl-[acp]. Reaction R04355 (EFER_3463, fabB, fabF, EFER_3466), as in step 1 of reaction sequence 1.
- Alternative to steps 3-4: Acetyl-CoA + Malonyl-[acyl-carrier protein] => Acetoacetyl-[acp]. Acetyl-CoA + Malonyl-[acyl-carrier protein] <=> Acetoacetyl-[acp] + CoA + CO2 (R10707, EC 2.3.1.180). Catalysed by 3-oxoacyl-[acyl-carrier-protein] synthase III: fabH (EFER_1836), EFER_1732.

## Further reactions
- Hexadecanoic acid => Palmitoyl-CoA. ATP + Hexadecanoic acid + CoA <=> AMP + Palmitoyl-CoA + Diphosphate (R01280, EC 6.2.1.3). Catalysed by long-chain-fatty-acid---CoA ligase: fadD (EFER_1275).
- Acyl-[acyl-carrier protein] + Malonyl-[acyl-carrier protein] => 3-Oxoacyl-[acyl-carrier protein]. Acyl-[acyl-carrier protein] + Malonyl-[acyl-carrier protein] <=> 3-Oxoacyl-[acyl-carrier protein] + CO2 + Acyl-carrier protein (R02768, EC 2.3.1.179, 2.3.1.41). Catalysed by 3-oxoacyl-[acyl-carrier-protein] synthase I: EFER_3463, fabB; 3-oxoacyl-[acyl-carrier-protein] synthase II: fabF, EFER_3466.
- 3-Oxoacyl-[acyl-carrier protein] <=> (3R)-3-Hydroxyacyl-[acyl-carrier protein]. (3R)-3-Hydroxyacyl-[acyl-carrier protein] + NADP+ <=> 3-Oxoacyl-[acyl-carrier protein] + NADPH + H+ (R02767, EC 1.1.1.100). Catalysed by 3-oxoacyl-[acyl-carrier protein] reductase: fabG, EFER_3465, EFER_0800.
- (3R)-3-Hydroxyacyl-[acyl-carrier protein] <=> trans-2,3-Dehydroacyl-[acyl-carrier protein]. (3R)-3-Hydroxyacyl-[acyl-carrier protein] <=> trans-2,3-Dehydroacyl-[acyl-carrier protein] + H2O (R10208, EC 4.2.1.59). Catalysed by 3-hydroxyacyl-[acyl-carrier protein] dehydratase / trans-2-decenoyl-[acyl-carrier protein] isomerase: fabA; 3-hydroxyacyl-[acyl-carrier-protein] dehydratase: fabZ.
- trans-2,3-Dehydroacyl-[acyl-carrier protein] <=> Acyl-[acyl-carrier protein]. Acyl-[acyl-carrier protein] + NAD+ <=> trans-2,3-Dehydroacyl-[acyl-carrier protein] + NADH + H+ (R01403, EC 1.3.1.9). Catalysed by enoyl-[acyl-carrier protein] reductase I: fabI.
- trans-2,3-Dehydroacyl-[acyl-carrier protein] <=> Acyl-[acyl-carrier protein]. Acyl-[acyl-carrier protein] + NADP+ <=> trans-2,3-Dehydroacyl-[acyl-carrier protein] + NADPH + H+ (R01404, EC 1.3.1.10). Catalysed by enoyl-[acyl-carrier protein] reductase I: fabI.
- Hexadecanoyl-[acp] + Malonyl-[acyl-carrier protein] => 3-Oxostearoyl-[acp]. Hexadecanoyl-[acp] + Malonyl-[acyl-carrier protein] <=> 3-Oxostearoyl-[acp] + Acyl-carrier protein + CO2 (R07762, EC 2.3.1.179, 2.3.1.41). Catalysed by 3-oxoacyl-[acyl-carrier-protein] synthase I: EFER_3463, fabB; 3-oxoacyl-[acyl-carrier-protein] synthase II: fabF, EFER_3466.
- 3-Oxostearoyl-[acp] <=> (3R)-3-Hydroxyoctadecanoyl-[acyl-carrier protein]. 3-Oxostearoyl-[acp] + NADPH + H+ <=> (3R)-3-Hydroxyoctadecanoyl-[acyl-carrier protein] + NADP+ (R07763, EC 1.1.1.100). Catalysed by 3-oxoacyl-[acyl-carrier protein] reductase: fabG, EFER_3465, EFER_0800.
- (3R)-3-Hydroxyoctadecanoyl-[acyl-carrier protein] <=> (2E)-Octadecenoyl-[acp]. (3R)-3-Hydroxyoctadecanoyl-[acyl-carrier protein] <=> (2E)-Octadecenoyl-[acp] + H2O (R07764, EC 2.3.1.-, 4.2.1.-). Catalysed by 3-hydroxyacyl-[acyl-carrier-protein] dehydratase: fabZ.
- (2E)-Octadecenoyl-[acp] <=> Octadecanoyl-[acyl-carrier protein]. (2E)-Octadecenoyl-[acp] + NADH + H+ <=> Octadecanoyl-[acyl-carrier protein] + NAD+ (R07765, EC 1.3.1.9). Catalysed by enoyl-[acyl-carrier protein] reductase I: fabI.
- trans-Dec-2-enoyl-[acp] <=> cis-Dec-3-enoyl-[acp] (R07639, EC 5.3.3.14). Catalysed by 3-hydroxyacyl-[acyl-carrier protein] dehydratase / trans-2-decenoyl-[acyl-carrier protein] isomerase: fabA.
- Long-chain fatty acid => Long-chain acyl-CoA. ATP + Long-chain fatty acid + CoA <=> AMP + Diphosphate + Long-chain acyl-CoA (R00390, EC 6.2.1.3). Catalysed by long-chain-fatty-acid---CoA ligase: fadD.

## Other genes on the map
- acpP (EFER_1833): acyl carrier protein (ACP) [K02078]
- EFER_3454: putative acyl carrier protein 2 [K02078]
- EFER_3453: putative acyl carrier protein component [K02078]

The pathway described above: Fatty acid biosynthesis - Escherichia fergusonii
KEGG pathway efe00061
Class: Metabolism > Lipid metabolism

## Modules complete in this genome
- beta-Oxidation, acyl-CoA synthesis (M00086)
- Fatty acid biosynthesis, initiation (M00082)
- Fatty acid biosynthesis, elongation (M00083)
